Organism: Papio anubis. Proteins placed by automatic annotation (unreviewed entries).

Sub-pathway: AMP from 3',5'-cyclic AMP
Step 1 of 1: 3',5'-cyclic-AMP phosphodiesterase (EC 3.1.4.53). Genes: ENSPANG00000025038.3 (A0A096NQK1), ENSPANG00000004911.3 (A0A0A0MW35), ENSPANG00000007730.3 (A0A2I3LNB9), ENSPANG00000025090.3 (A0A2I3MCF1), ENSPANG00000008973.3 (A0A2I3MDK2)
  3',5'-cyclic AMP + H2O = AMP + H(+) [RHEA:25277]

Not placed at a step:
Other members. Genes: ENSPANG00000020640.4 (A0A096NN14), ENSPANG00000025090.3 (A0A2I3MUI8)

Pathway: 3',5'-cyclic AMP degradation (purine metabolism) in Papio anubis.
